Organism: Kangiella profundi. Proteins placed by automatic annotation (unreviewed entries).

Sub-pathway: (R)-pantoate from 3-methyl-2-oxobutanoate
Step 1 of 2: 3-methyl-2-oxobutanoate hydroxymethyltransferase (EC 2.1.2.11). Genes: panB (CW740_01495, A0A2K9ANJ3)
  (6R)-5,10-methylene-5,6,7,8-tetrahydrofolate + 3-methyl-2-oxobutanoate + H2O = 2-dehydropantoate + (6S)-5,6,7,8-tetrahydrofolate [RHEA:11824]
Step 2 of 2: 2-dehydropantoate 2-reductase (EC 1.1.1.169). Genes: msrB (CW740_09690, A0A2K9B3K4)
  (R)-pantoate + NADP(+) = 2-dehydropantoate + NADPH + H(+) [RHEA:16233]

Sub-pathway: (R)-pantothenate from (R)-pantoate and beta-alanine
Step 1 of 1: pantoate--beta-alanine ligase (AMP-forming) (EC 6.3.2.1). Genes: panC (CW740_01490, A0A2K9AK26)
  (R)-pantoate + beta-alanine + ATP = (R)-pantothenate + AMP + diphosphate + H(+) [RHEA:10912]

Pathway: (R)-pantothenate biosynthesis (cofactor biosynthesis) in Kangiella profundi.
